Urea cycle in Eubacterium plexicaudatum ASF492
Subsystem of AGORA2 Eubacterium plexicaudatum ASF492, a genome-scale metabolic model of Eubacterium plexicaudatum ASF492, version 2.01. It holds 4 reactions and 3 genes.

- Acetyl-CoA + L-glutamate -> N-acetyl-L-glutamate(2-) + CoA + H+ in the cytosol. N-acetylglutamate synthase (EC 2.3.1.1), encoded by C823_RS24655.
- 2-acetamido-5-oxopentanoate + NADP+ + phosphate <-> N-acetyl-L-gamma-glutamyl phosphate(3-) + H+ + NADPH in the cytosol. N-acetyl-g-glutamyl-phosphate reductase (EC 1.2.1.38), encoded by C823_RS26115.
- L-Glutamate 5-semialdehyde -> 1-Pyrroline-5-carboxylate + H2O + H+ in the cytosol. L-Glutamate 5-Semialdehyde Dehydratase (Spontaneous), no gene assigned.
- Carbamoyl phosphate + Ornithine <-> L-citrulline + H+ + phosphate in the cytosol. ornithine carbamoyltransferase (EC 2.1.3.3), encoded by C823_RS12960.

Genes: C823_RS24655, C823_RS26115, C823_RS12960